MapMan bin: Chromatin organisation > DNA methylation > RNA-independent DNA methylation > BRAT1-BRP1 anti-silencing regulator complex
Species: Cardamine hirsuta
Database: MapMan bin assignment (PLAZA 5.0)
Identifier: 12.5.2.6
Parent bin: Chromatin organisation > DNA methylation > RNA-independent DNA methylation
Child terms with annotated genes: Chromatin organisation > DNA methylation > RNA-independent DNA methylation > BRAT1-BRP1 anti-silencing regulator complex > component BRAT1 (1); Chromatin organisation > DNA methylation > RNA-independent DNA methylation > BRAT1-BRP1 anti-silencing regulator complex > component BRP1 (1)

Chromatin organisation > DNA methylation > RNA-independent DNA methylation > BRAT1-BRP1 anti-silencing regulator complex > component BRAT1 (1):
- CARHR005470

Chromatin organisation > DNA methylation > RNA-independent DNA methylation > BRAT1-BRP1 anti-silencing regulator complex > component BRP1 (1):
CARHR090100
